Nucleotide excision repair - Metabacillus sp. B2-18
KEGG pathway mebz03420
Organism: Metabacillus sp. B2-18 (Prokaryotes > Bacteria > Bacilli > Metabacillus)
Genes are placed on KEGG's reference pathway by orthology. The organism may not use every step.
Class: Genetic Information Processing > Replication and repair

[Genes]
- mfd (LPC09_00330): transcription-repair coupling factor [K03723; EC 5.6.2.4]
- uvrA (LPC09_21925): excinuclease ABC subunit UvrA [K03701]
- uvrB (LPC09_21930): excinuclease ABC subunit UvrB [K03702]
- uvrC (LPC09_18595): excinuclease ABC subunit UvrC [K03703]
- pcrA (LPC09_01735): DNA helicase PcrA [K03657; EC 5.6.2.4]
- LPC09_05035: ATP-dependent helicase [K03657; EC 5.6.2.4]
- LPC09_12365: UvrD-helicase domain-containing protein [K03657; EC 5.6.2.4]
- LPC09_14990: UvrD-helicase domain-containing protein [K03657; EC 5.6.2.4]
- polA (LPC09_18775): DNA polymerase I [K02335; EC 2.7.7.7]
- ligA (LPC09_01740): NAD-dependent DNA ligase LigA [K01972; EC 6.5.1.2]
